Lipid A biosynthesis in Chamaesiphon minutus PCC 6605

Genome GCF_000317145.1 (Cyanobacteriota); 4 of 9 orthologous groups present.

- LpxA, Acyl-[acyl carrier protein]--UDP-N-acetylglucosamine O-acyltransferase (COG1043; EC 2.3.1.129): CHA6605_RS01580 (WP_015157802.1, 253 aa), CHA6605_RS17175 (WP_015160679.1, 280 aa), CHA6605_RS20330 (WP_015161267.1, 269 aa)
- LpxC, UDP-3-O-acyl-N-acetylglucosamine deacetylase (COG0774; EC 3.5.1.108): CHA6605_RS17185 (WP_015160681.1, 274 aa)
- LpxD, UDP-3-O-[3-hydroxymyristoyl] glucosamine N-acyltransferase (COG1044; EC 2.3.1.191): CHA6605_RS14815 (WP_015160247.1, 344 aa)
- LpxB, Lipid A disaccharide synthetase (COG0763; EC 2.4.1.182): CHA6605_RS15335 (WP_041549459.1, 417 aa), CHA6605_RS17165 (WP_015160677.1, 385 aa), CHA6605_RS17170 (WP_015160678.1, 388 aa)
Not found in this genome: LpxK (COG1663), KdsA (COG2877), KdsB (COG1212), KdtA (COG1519), LpxP (COG1560)
